Oocyte meiosis - Astur gentilis (Northern goshawk)
KEGG pathway agen04114
Organism: Astur gentilis (Northern goshawk) (Eukaryotes > Animals > Birds > Accipitriformes)
The steps and any description are KEGG's general ones. This genome's genes are matched to them by orthology.
Only part of this genome's gene assignments is listed here.
Class: Cellular Processes > Cell growth and death

Interactions and regulation (reference wiring, genes placed by orthology):
Key: -> activation, -| inhibition, => induced expression, =| repressed expression, --- binding, -+- dissociation, ..> indirect effect, -/- lost interaction, ... state change.
INS -> IGF1R
IGF1 -> IGF1R
Progesterone is linked to PGR, AR and AURKA (relation type not given)
MOS -> MAP2K1 (phosphorylation)
MAP2K1 -> MAPK1 (phosphorylation)
MAPK1 -> RPS6KA2 group (RPS6KA2, RPS6KA1, RPS6KA6, RPS6KA3) (phosphorylation)
RPS6KA2 group -> BUB1 (phosphorylation)
BUB1 -> MAD2L1/MAD1L1/MAD2L2
BUB1 ..> SGO1
MAD2L1/MAD1L1/MAD2L2 -| ANAPC1 group (ANAPC1, ANAPC2, CDC27, ANAPC4, ANAPC5, CDC16, ANAPC7, CDC23, ANAPC10, ANAPC11, CDC26, ANAPC13, ANAPC15, ANAPC16) (phosphorylation)
SGO1 --- the complex of PPP2R5E/PPP2R5C/PPP2R5D + PPP2R1A/PPP2CB/PPP2CA
CALML4 -> PPP3CB group (PPP3CB, PPP3CA, PPP3CC, PPP3R1); CAMK2G group (CAMK2G, CAMK2D, CAMK2A, CAMK2B)
PPP3CB group -> the complex of ANAPC1 group + CDC20 (dephosphorylation)
the complex of ANAPC1 group + CDC20 -| PTTG1; CCNB1 (ubiquitination)
PTTG1 -| ESPL1
CAMK2G group -| FBXO43 (phosphorylation)
FBXO43 -| CDC20
the complex of RBX1/CUL1/SKP1 + BTRC/FBXW11 -| FBXO5
FBXO5 -| CDC20
the complex of RBX1/CUL1/SKP1 + BTRC/FBXW11 -| FBXO43
CDK2 -| ANAPC1 group (phosphorylation)
PPP2R1A/PPP2CB/PPP2CA -> FBXO43 (dephosphorylation)
PLK1 -| FBXO43 (phosphorylation)
the complex of RBX1/CUL1/SKP1 + BTRC/FBXW11 -| FBXO43
the complex of ANAPC1 group + CDC20 -| CCNB2 (ubiquitination)
the complex of CDK1 + CCNB2 -> SLK (phosphorylation)
SLK -> PLK1 (phosphorylation)
the complex of ANAPC1 group + CDC20 -| CCNB2; PTTG1 (ubiquitination)
the complex of CCNB1 + CDK1 -| FBXO43 (phosphorylation)

Genes:
CDK1 (126043095): cyclin-dependent kinase 1 [K02087; EC 2.7.11.22, 2.7.11.23]
BUB1 (126038768): mitotic checkpoint serine/threonine-protein kinase BUB1 [K02178; EC 2.7.11.1]
CALML4 (126044113): calmodulin-like protein 4 isoform X1 [K02183]
CDK2 (126046462): cyclin-dependent kinase 2 [K02206; EC 2.7.11.22]
ESPL1 (126046659): separin [K02365; EC 3.4.22.49]
MAD2L1 (126044703): mitotic spindle assembly checkpoint protein MAD2 [K02537]
SKP1 (126051123): S-phase kinase-associated protein 1 isoform X1 [K03094]
CUL1 (126045386): cullin-1 [K03347]
ANAPC1 (126038371): anaphase-promoting complex subunit 1 isoform X1 [K03348]
ANAPC2 (126051958): anaphase-promoting complex subunit 2 [K03349]
CDC27 (126038719): cell division cycle protein 27 homolog isoform X1 [K03350]
ANAPC4 (126036019): anaphase-promoting complex subunit 4 isoform X1 [K03351]
ANAPC5 (126041031): anaphase-promoting complex subunit 5 isoform X1 [K03352]
CDC16 (126052947): cell division cycle protein 16 homolog isoform X1 [K03353]
ANAPC7 (126040962): anaphase-promoting complex subunit 7 isoform X1 [K03354]
CDC23 (126051109): cell division cycle protein 23 homolog isoform X1 [K03355]
ANAPC10 (126044979): anaphase-promoting complex subunit 10 isoform X1 [K03357]
ANAPC11 (126043620): anaphase-promoting complex subunit 11 [K03358]
CDC26 (126052328): anaphase-promoting complex subunit CDC26 [K03359]
BTRC (126042593): F-box/WD repeat-containing protein 1A isoform X1 [K03362]
FBXW11 (126050911): F-box/WD repeat-containing protein 11 isoform X1 [K03362]
CDC20 (126041507): cell division cycle protein 20 homolog isoform X1 [K03363]
PPP2R1A (126035154): serine/threonine-protein phosphatase 2A regulatory subunit A [K03456]
RBX1 (126047828): E3 ubiquitin-protein ligase RBX1 [K03868; EC 2.3.2.32]
PRKACB (126042137): cAMP-dependent protein kinase catalytic subunit beta isoform X1 [K04345; EC 2.7.11.11]
126043167: cAMP-dependent protein kinase catalytic subunit alpha isoform X1 [K04345; EC 2.7.11.11]
PPP3CB (126042553): serine/threonine-protein phosphatase 2B catalytic subunit beta isoform isoform X1 [K04348; EC 3.1.3.16]
PPP3CA (126044753): protein phosphatase 3 catalytic subunit alpha isoform X1 [K04348; EC 3.1.3.16]
PPP3CC (126051420): serine/threonine-protein phosphatase 2B catalytic subunit gamma isoform isoform X1 [K04348; EC 3.1.3.16]
MOS (126049404): proto-oncogene serine/threonine-protein kinase mos [K04367; EC 2.7.11.1]
MAP2K1 (126043484): dual specificity mitogen-activated protein kinase kinase 1 [K04368; EC 2.7.12.2]
MAPK1 (126040843): mitogen-activated protein kinase 1 [K04371; EC 2.7.11.24]
RPS6KA2 (126038757): ribosomal protein S6 kinase alpha-2 isoform X1 [K04373; EC 2.7.11.1]
RPS6KA1 (126046898): ribosomal protein S6 kinase alpha-1 isoform X1 [K04373; EC 2.7.11.1]
RPS6KA6 (126050201): ribosomal protein S6 kinase alpha-6 [K04373; EC 2.7.11.1]
RPS6KA3 (126053084): ribosomal protein S6 kinase alpha-3 isoform X1 [K04373; EC 2.7.11.1]
PPP2CB (126044774): serine/threonine-protein phosphatase 2A catalytic subunit beta isoform isoform X1 [K04382; EC 3.1.3.16]
PPP2CA (126051118): serine/threonine-protein phosphatase 2A catalytic subunit alpha isoform [K04382; EC 3.1.3.16]
MAPK11 (126044349): mitogen-activated protein kinase 11 [K04441; EC 2.7.11.24]
MAPK12 (126044350): mitogen-activated protein kinase 12 isoform X1 [K04441; EC 2.7.11.24]
MAPK13 (126052497): mitogen-activated protein kinase 13 isoform X1 [K04441; EC 2.7.11.24]
126052499: mitogen-activated protein kinase 14 isoform X1 [K04441; EC 2.7.11.24]
CAMK2G (126042437): calcium/calmodulin-dependent protein kinase type II subunit gamma isoform X1 [K04515; EC 2.7.11.17]
CAMK2D (126045012): calcium/calmodulin-dependent protein kinase type II subunit delta isoform X1 [K04515; EC 2.7.11.17]
CAMK2A (126050962): calcium/calmodulin-dependent protein kinase type II subunit alpha isoform X1 [K04515; EC 2.7.11.17]
CAMK2B (126051460): calcium/calmodulin-dependent protein kinase type II subunit beta isoform X1 [K04515; EC 2.7.11.17]
INS (126047226): insulin [K04526]
ITPR1 (126049978): inositol 1,4,5-triphosphate receptor type 1 [K04958]
ITPR2 (126047976): inositol 1,4,5-triphosphate receptor type 2 [K04959]
ITPR3 (126052517): inositol 1,4,5-triphosphate receptor type 3 [K04960]
IGF1R (126043427): insulin-like growth factor 1 receptor isoform X1 [K05087; EC 2.7.10.1]
IGF1 (126048035): insulin-like growth factor I [K05459]
PLCZ1 (126047693): 1-phosphatidylinositol 4,5-bisphosphate phosphodiesterase zeta-1 [K05861; EC 3.1.4.11]
CCNB1 (126035998): G2/mitotic-specific cyclin-B1 [K05868]
PPP3R1 (126038433): serine/threonine-protein phosphatase 2B regulatory subunit [K06268]
PPP1CC (126040799): serine/threonine-protein phosphatase PP1-gamma catalytic subunit [K06269; EC 3.1.3.16]
PPP1CA (126047502): serine/threonine-protein phosphatase PP1-alpha catalytic subunit [K06269; EC 3.1.3.16]
PPP1CB (126052700): serine/threonine-protein phosphatase PP1-beta catalytic subunit isoform X1 [K06269; EC 3.1.3.16]
YWHAE (126039421): 14-3-3 protein epsilon [K06630]
PLK1 (126034161): serine/threonine-protein kinase PLK1 [K06631; EC 2.7.11.21]
PTTG1 (126050809): securin [K06635]
SMC1B (126047621): structural maintenance of chromosomes protein 1B isoform X1 [K06636]
SMC3 (126042694): structural maintenance of chromosome 3 (chondroitin sulfate proteoglycan 6) [K06669]
MAD1L1 (126034172): mitotic spindle assembly checkpoint protein MAD1 [K06679]
ADCY1 (126048595): adenylate cyclase type 1 [K08041; EC 4.6.1.1]
ADCY2 (126048732): adenylate cyclase type 2 isoform X1 [K08042; EC 4.6.1.1]
ADCY3 (126046636): adenylate cyclase type 3 [K08043; EC 4.6.1.1]
ADCY5 (126040015): adenylate cyclase type 5 [K08045; EC 4.6.1.1]
ADCY6 (126046312): adenylate cyclase type 6 [K08046; EC 4.6.1.1]
ADCY7 (126041284): adenylate cyclase type 7 isoform X1 [K08047; EC 4.6.1.1]
ADCY8 (126050151): adenylate cyclase type 8 isoform X1 [K08048; EC 4.6.1.1]
ADCY9 (126033989): adenylate cyclase type 9 isoform X1 [K08049; EC 4.6.1.1]
PGR (126048302): progesterone receptor [K08556]
AR (126050184): androgen receptor [K08557]
SPDYA (126052739): speedy [K08694]
SLK (126042516): STE20-like serine/threonine-protein kinase isoform X1 [K08836; EC 2.7.11.1]
FBXO5 (126038883): F-box only protein 5 [K10292]
FBXO43 (126048895): F-box only protein 43 [K10318]
AURKA (126045733): aurora kinase A [K11481; EC 2.7.11.1]
SGO1 (126037932): shugoshin-like 1 [K11580]
PPP2R5E (126050667): serine/threonine-protein phosphatase 2A 56 kDa regulatory subunit epsilon isoform isoform X1 [K11584]
PPP2R5C (126050747): serine/threonine-protein phosphatase 2A 56 kDa regulatory subunit gamma isoform isoform X1 [K11584]
PPP2R5D (126052561): serine/threonine-protein phosphatase 2A 56 kDa regulatory subunit delta isoform [K11584]
ANAPC13 (126039489): anaphase-promoting complex subunit 13 [K12456]
STAG3 (126034617): cohesin complex subunit SA-3 [K13055]
MAD2L2 (126041591): mitotic spindle assembly checkpoint protein MAD2B [K13728]
CCNB2 (126043964): G2/mitotic-specific cyclin-B2 [K21770]
ANAPC15 (126048412): anaphase-promoting complex subunit 15 [K25228]
ANAPC16 (126043123): anaphase-promoting complex subunit 16 [K25229]
